A KEGG organism pathway
Organism: Aliarcobacter skirrowii (Prokaryotes > Bacteria > Campylobacterota > Aliarcobacter)
Derived from the reference map by orthology, which does not show that the pathway is active here.

## Genes
EI285_05905: 5-formyltetrahydrofolate cyclo-ligase [K01934; EC 6.3.3.2]
EI285_03495: serine hydroxymethyltransferase [K00600; EC 2.1.2.1]
EI285_06940: serine hydroxymethyltransferase [K00600; EC 2.1.2.1]
metH (EI285_00455): methionine synthase [K00548; EC 2.1.1.13]

This pathway is Folate transport and metabolism - Aliarcobacter skirrowii.
KEGG pathway ask04981
Class: Organismal Systems > Digestive system
